A KEGG organism pathway
Organism: Brassica napus (rape) (Eukaryotes > Plants > Eudicots > Mustard family)
The steps and any description are KEGG's general ones. This genome's genes are matched to them by orthology.

[Reaction sequence 1 (genes listed for only part of it)]
1. Campesterol => 22alpha-Hydroxy-campesterol. Campesterol + Oxygen + [Reduced NADPH---hemoprotein reductase] <=> 22alpha-Hydroxy-campesterol + [Oxidized NADPH---hemoprotein reductase] + H2O (R07445, EC 1.14.14.178). Catalysed by steroid 22S-hydroxylase: 106401625, 106405681, 106447365, 125575243; steroid 22S-hydroxylase: 106364625, 106370550, 106417880, 106429943.
2. 22alpha-Hydroxy-campesterol => (22S)-22-Hydroxycampest-4-en-3-one. 22alpha-Hydroxy-campesterol + [Reduced NADPH---hemoprotein reductase] + Oxygen <=> (22S)-22-Hydroxycampest-4-en-3-one + [Oxidized NADPH---hemoprotein reductase] + 2 H2O (R07446, EC 1.14.19.79). Catalysed by 3beta,22alpha-dihydroxysteroid 3-dehydrogenase: 106380838, 106386327, 106386485, 106419352, 106422628, 106439685, 106440690, 106442975.
3. (22S)-22-Hydroxycampest-4-en-3-one => 22alpha-Hydroxy-5alpha-campestan-3-one. (22S)-22-Hydroxycampest-4-en-3-one + NADPH + H+ <=> 22alpha-Hydroxy-5alpha-campestan-3-one + NADP+ (R07447, EC 1.3.1.22). Catalysed by steroid 5-alpha-reductase: 106402780, 106406145, 106406202, 106447426, 111205507.
4. 22alpha-Hydroxy-5alpha-campestan-3-one => 3-Dehydro-6-deoxoteasterone. 22alpha-Hydroxy-5alpha-campestan-3-one + [Reduced NADPH---hemoprotein reductase] + Oxygen <=> 3-Dehydro-6-deoxoteasterone + [Oxidized NADPH---hemoprotein reductase] + H2O (R07791, EC 1.14.14.147). Catalysed by 3-epi-6-deoxocathasterone 23-monooxygenase: 106354012, 106369862, 106409581, 106451959; 3-epi-6-deoxocathasterone 23-monooxygenase: 106350972, 106351089, 106426522, 106440615, 106452300.
5. 3-Dehydro-6-deoxoteasterone <=> 6-Deoxotyphasterol. Reaction R07473. No gene is listed for this step.
6. 6-Deoxotyphasterol => 6-Deoxocastasterone. Reaction R07474. No gene is listed for this step.
7. 6-Deoxocastasterone => 6alpha-Hydroxycastasterone. 6-Deoxocastasterone + Oxygen + [Reduced NADPH---hemoprotein reductase] <=> 6alpha-Hydroxycastasterone + H2O + [Oxidized NADPH---hemoprotein reductase] (R07450, EC 1.14.14.179). Catalysed by brassinosteroid 6-oxygenase: 106449738, 125575048, 125599608; brassinosteroid 6-oxygenase / brassinolide synthase: 106346024, 106349108, 106363995, 106397123, 106400040, 106410432, 106410433, 106411244.
8. 6alpha-Hydroxycastasterone => Castasterone. 6alpha-Hydroxycastasterone + Oxygen + [Reduced NADPH---hemoprotein reductase] <=> Castasterone + 2 H2O + [Oxidized NADPH---hemoprotein reductase] (R07451, EC 1.14.14.179). Catalysed by brassinosteroid 6-oxygenase: 106449738, 125575048, 125599608; brassinosteroid 6-oxygenase / brassinolide synthase: 106346024, 106349108, 106363995, 106397123, 106400040, 106410432, 106410433, 106411244.

[Further reactions]
  Campest-4-en-3-one => 5alpha-Campestan-3-one. Campest-4-en-3-one + NADPH + H+ <=> 5alpha-Campestan-3-one + NADP+ (R07429, EC 1.3.1.22). Catalysed by steroid 5-alpha-reductase: 106402780, 106406145, 106406202, 106447426, 111205507.
  5alpha-Campestan-3-one => 22alpha-Hydroxy-5alpha-campestan-3-one. 5alpha-Campestan-3-one + Oxygen + [Reduced NADPH---hemoprotein reductase] <=> 22alpha-Hydroxy-5alpha-campestan-3-one + [Oxidized NADPH---hemoprotein reductase] + H2O (R07453, EC 1.14.14.178). Catalysed by steroid 22S-hydroxylase: 106401625, 106405681, 106447365, 125575243; steroid 22S-hydroxylase: 106364625, 106370550, 106417880, 106429943.
  6-Deoxocathasterone => 6-Deoxoteasterone. 6-Deoxocathasterone + Oxygen <=> 6-Deoxoteasterone + H2O (R07448, EC 1.14.-.-). Catalysed by 3-epi-6-deoxocathasterone 23-monooxygenase: 106354012, 106369862, 106409581, 106451959; 3-epi-6-deoxocathasterone 23-monooxygenase: 106350972, 106351089, 106426522, 106440615, 106452300.
  3-Dehydro-6-deoxoteasterone => 3-Dehydroteasterone. 3-Dehydro-6-deoxoteasterone + 2 Oxygen + 2 [Reduced NADPH---hemoprotein reductase] <=> 3-Dehydroteasterone + 3 H2O + 2 [Oxidized NADPH---hemoprotein reductase] (R07457, EC 1.14.14.179). Catalysed by brassinosteroid 6-oxygenase: 106449738, 125575048, 125599608; brassinosteroid 6-oxygenase / brassinolide synthase: 106346024, 106349108, 106363995, 106397123, 106400040, 106410432, 106410433, 106411244.
  Castasterone => Brassinolide. Castasterone + [Reduced NADPH---hemoprotein reductase] + Oxygen <=> Brassinolide + [Oxidized NADPH---hemoprotein reductase] + 2 H2O (R07471, EC 1.14.14.180). Catalysed by brassinosteroid 6-oxygenase / brassinolide synthase: 106346024, 106349108, 106363995, 106397123, 106400040, 106410432, 106410433, 106411244.
  Brassinolide <=> 26-Hydroxybrassinolide (R09762, EC 1.14.-.-). Catalysed by PHYB activation tagged suppressor 1: 106358460, 106365615.
  Castasterone <=> 26-Hydroxycastasterone (R09761, EC 1.14.-.-). Catalysed by PHYB activation tagged suppressor 1: 106358460, 106365615.
  Typhasterol => 7-Oxatyphasterol. Typhasterol + [Reduced NADPH---hemoprotein reductase] + Oxygen <=> 7-Oxatyphasterol + [Oxidized NADPH---hemoprotein reductase] + 2 H2O (R08841, EC 1.14.14.180). Catalysed by brassinosteroid 6-oxygenase / brassinolide synthase: 106346024, 106349108, 106363995, 106397123, 106400040, 106410432, 106410433, 106411244.
  6-Deoxoteasterone => Teasterone. 6-Deoxoteasterone + 2 Oxygen + 2 [Reduced NADPH---hemoprotein reductase] <=> Teasterone + 3 H2O + 2 [Oxidized NADPH---hemoprotein reductase] (R07455, EC 1.14.14.179). Catalysed by brassinosteroid 6-oxygenase: 106449738, 125575048, 125599608; brassinosteroid 6-oxygenase / brassinolide synthase: 106346024, 106349108, 106363995, 106397123, 106400040, 106410432, 106410433, 106411244.
  Teasterone => 7-Oxateasterone. Teasterone + [Reduced NADPH---hemoprotein reductase] + Oxygen <=> 7-Oxateasterone + [Oxidized NADPH---hemoprotein reductase] + 2 H2O (R08840, EC 1.14.14.180). Catalysed by brassinosteroid 6-oxygenase / brassinolide synthase: 106346024, 106349108, 106363995, 106397123, 106400040, 106410432, 106410433, 106411244.
  6-Deoxoteasterone <=> 3-Dehydro-6-deoxoteasterone. 6-Deoxoteasterone + [Reduced NADPH---hemoprotein reductase] + Oxygen <=> 3-Dehydro-6-deoxoteasterone + [Oxidized NADPH---hemoprotein reductase] + 2 H2O (R12965, EC 1.14.19.79). Catalysed by 3beta,22alpha-dihydroxysteroid 3-dehydrogenase: 106380838, 106386327, 106386485, 106419352, 106422628, 106439685, 106440690, 106442975.
  3-epi-6-Deoxocathasterone => 6-Deoxotyphasterol. 3-epi-6-Deoxocathasterone + [Reduced NADPH---hemoprotein reductase] + Oxygen <=> 6-Deoxotyphasterol + [Oxidized NADPH---hemoprotein reductase] + H2O (R07792, EC 1.14.14.147). Catalysed by 3-epi-6-deoxocathasterone 23-monooxygenase: 106354012, 106369862, 106409581, 106451959; 3-epi-6-deoxocathasterone 23-monooxygenase: 106350972, 106351089, 106426522, 106440615, 106452300.
  6-Deoxotyphasterol => Typhasterol. 6-Deoxotyphasterol + 2 Oxygen + 2 [Reduced NADPH---hemoprotein reductase] <=> Typhasterol + 3 H2O + 2 [Oxidized NADPH---hemoprotein reductase] (R07458, EC 1.14.14.179). Catalysed by brassinosteroid 6-oxygenase: 106449738, 125575048, 125599608; brassinosteroid 6-oxygenase / brassinolide synthase: 106346024, 106349108, 106363995, 106397123, 106400040, 106410432, 106410433, 106411244.
  Campestanol => 6-Deoxocathasterone. Campestanol + Oxygen + [Reduced NADPH---hemoprotein reductase] <=> 6-Deoxocathasterone + [Oxidized NADPH---hemoprotein reductase] + H2O (R07454, EC 1.14.14.178). Catalysed by steroid 22S-hydroxylase: 106401625, 106405681, 106447365, 125575243; steroid 22S-hydroxylase: 106364625, 106370550, 106417880, 106429943.
  6-Oxocampestanol => Cathasterone. 6-Oxocampestanol + Oxygen + NADPH <=> Cathasterone + NADP+ + H2O (R07430, EC 1.14.13.-). Catalysed by steroid 22S-hydroxylase: 106401625, 106405681, 106447365, 125575243.
  Cathasterone => Teasterone. Cathasterone + Oxygen + Reduced acceptor <=> Teasterone + H2O + Acceptor (R07431, EC 1.14.-.-). Catalysed by 3-epi-6-deoxocathasterone 23-monooxygenase: 106354012, 106369862, 106409581, 106451959; 3-epi-6-deoxocathasterone 23-monooxygenase: 106350972, 106351089, 106426522, 106440615, 106452300.
  Campest-4-en-3-one => (22S)-22-Hydroxycampest-4-en-3-one. Campest-4-en-3-one + Oxygen + [Reduced NADPH---hemoprotein reductase] <=> (22S)-22-Hydroxycampest-4-en-3-one + [Oxidized NADPH---hemoprotein reductase] + H2O (R07452, EC 1.14.14.178). Catalysed by steroid 22S-hydroxylase: 106401625, 106405681, 106447365, 125575243; steroid 22S-hydroxylase: 106364625, 106370550, 106417880, 106429943.
  (22S)-22-Hydroxycampest-4-en-3-one => (22R,23R)-22,23-Dihydroxy-campest-4-en-3-one. (22S)-22-Hydroxycampest-4-en-3-one + [Reduced NADPH---hemoprotein reductase] + Oxygen <=> (22R,23R)-22,23-Dihydroxy-campest-4-en-3-one + [Oxidized NADPH---hemoprotein reductase] + H2O (R07787, EC 1.14.14.147). Catalysed by 3-epi-6-deoxocathasterone 23-monooxygenase: 106354012, 106369862, 106409581, 106451959; 3-epi-6-deoxocathasterone 23-monooxygenase: 106350972, 106351089, 106426522, 106440615, 106452300.
  22alpha-Hydroxy-campesterol => (22R,23R)-22,23-Dihydroxycampesterol. 22alpha-Hydroxy-campesterol + [Reduced NADPH---hemoprotein reductase] + Oxygen <=> (22R,23R)-22,23-Dihydroxycampesterol + [Oxidized NADPH---hemoprotein reductase] + H2O (R07786, EC 1.14.14.147). Catalysed by 3-epi-6-deoxocathasterone 23-monooxygenase: 106354012, 106369862, 106409581, 106451959; 3-epi-6-deoxocathasterone 23-monooxygenase: 106350972, 106351089, 106426522, 106440615, 106452300.

Name of this pathway: Brassinosteroid biosynthesis - Brassica napus (rape)
KEGG pathway bna00905
Class: Metabolism > Metabolism of terpenoids and polyketides
